Agmatine biosynthesis in Pseudomonas moorei

Class: Amine and polyamine biosynthesis. Proteins placed by automatic annotation (unreviewed entries).

Sub-pathway: agmatine from L-arginine
Step 1 of 1: arginine decarboxylase (EC 4.1.1.19). Genes: speA (SAMN04490195_6138, A0A1H1JB13)
  L-arginine + H(+) = agmatine + CO2 [RHEA:17641]
